Serine biosynthesis in Thermoplasma volcanium GSS1

Genome GCF_000011185.1 (Thermoplasmatota); 3 of 4 orthologous groups present.

- SerA, Phosphoglycerate dehydrogenase (COG0111; EC 1.1.1.95): TVG_RS06425 (WP_010917456.1, 309 aa)
  (2R)-3-phosphoglycerate + NAD(+) = 3-phosphooxypyruvate + NADH + H(+)
- SerB, Phosphoserine phosphatase (COG0560; EC 3.1.3.3): TVG_RS05800 (WP_010917340.1, 212 aa)
  (1) O-phospho-L-serine + H2O = L-serine + phosphate. (2) O-phospho-D-serine + H2O = D-serine + phosphate
- GlyA, Glycine/serine hydroxymethyltransferase (COG0112; EC 2.1.2.1): TVG_RS00240 (WP_010916304.1, 426 aa), TVG_RS04285 (WP_010917054.1, 387 aa)
  (6R)-5,10-methylene-5,6,7,8-tetrahydrofolate + glycine + H2O = (6S)-5,6,7,8-tetrahydrofolate + L-serine
Not found in this genome: SerC (COG1932)
